Tetrahydrofolate interconversion in Trichloromonas acetexigens

Class: One-carbon metabolism. Proteins placed by automatic annotation (unreviewed entries).

Member: glycine hydroxymethyltransferase (EC 2.1.2.1). Genes: glyA (FL622_05405, A0A550JHD1)
  (6R)-5,10-methylene-5,6,7,8-tetrahydrofolate + glycine + H2O = (6S)-5,6,7,8-tetrahydrofolate + L-serine [RHEA:15481]
Member: methylenetetrahydrofolate reductase (NADH) (EC 1.5.1.54); methylenetetrahydrofolate reductase [NAD(P)H] (EC 1.5.1.20). Genes: FL622_14265 (A0A550J7E2), FL622_08880 (A0A550JFC1)
  (6S)-5-methyl-5,6,7,8-tetrahydrofolate + NAD(+) = (6R)-5,10-methylene-5,6,7,8-tetrahydrofolate + NADH + H(+) [RHEA:19821]
Member: methenyltetrahydrofolate cyclohydrolase (EC 3.5.4.9); methylenetetrahydrofolate dehydrogenase (NADP(+)) (EC 1.5.1.5). Genes: folD (FL622_14275, A0A550J7P4)
  (6R)-5,10-methenyltetrahydrofolate + H2O = (6R)-10-formyltetrahydrofolate + H(+) [RHEA:23700]
  (6R)-5,10-methylene-5,6,7,8-tetrahydrofolate + NADP(+) = (6R)-5,10-methenyltetrahydrofolate + NADPH [RHEA:22812]
Other members. Genes: FL622_03605 (A0A550JIY9)
